A KEGG organism pathway
Organism: Streptomyces rectiverticillatus (Prokaryotes > Bacteria > Actinomycetota > Streptomyces)
Genes are placed on KEGG's reference pathway by orthology. The organism may not use every step.

[Reaction sequence 1]
(1) L-Aspartate => Iminoaspartate. L-Aspartate + Oxygen <=> Iminoaspartate + Hydrogen peroxide (R00481, EC 1.4.3.16). Catalysed by L-aspartate oxidase: FGW37_18450.
(2) Iminoaspartate => Quinolinate. Quinolinate + 2 H2O + Orthophosphate <=> Iminoaspartate + Glycerone phosphate (R04292, EC 2.5.1.72). Catalysed by quinolinate synthase: nadA (FGW37_09105).
(3) Quinolinate => Nicotinate D-ribonucleotide. Nicotinate D-ribonucleotide + Diphosphate + CO2 <=> Quinolinate + 5-Phospho-alpha-D-ribose 1-diphosphate (R03348, EC 2.4.2.19). Catalysed by nicotinate-nucleotide pyrophosphorylase (carboxylating): FGW37_18455.
(4) Nicotinate D-ribonucleotide <=> Deamino-NAD+. ATP + Nicotinate D-ribonucleotide <=> Diphosphate + Deamino-NAD+ (R03005, EC 2.7.7.18). Catalysed by nicotinate-nucleotide adenylyltransferase: FGW37_10850.
(5) Deamino-NAD+ => NAD+. ATP + Deamino-NAD+ + Ammonia <=> AMP + Diphosphate + NAD+ (R00189, EC 6.3.1.5). Catalysed by NAD+ synthase: nadE (FGW37_32405). Alternatively: ATP + Deamino-NAD+ + L-Glutamine + H2O <=> AMP + Diphosphate + NAD+ + L-Glutamate (R00257, EC 6.3.5.1). Catalysed by NAD+ synthase (glutamine-hydrolysing): FGW37_09480.

[Further reactions]
- Succinate semialdehyde => Succinate. Succinate semialdehyde + NAD+ + H2O <=> Succinate + NADH + H+ (R00713, EC 1.2.1.16). Catalysed by succinate-semialdehyde dehydrogenase / glutarate-semialdehyde dehydrogenase: FGW37_19880, FGW37_28885.
- Succinate semialdehyde => Succinate. Succinate semialdehyde + NADP+ + H2O <=> Succinate + NADPH + H+ (R00714, EC 1.2.1.16, 1.2.1.79). Catalysed by succinate-semialdehyde dehydrogenase / glutarate-semialdehyde dehydrogenase: FGW37_19880, FGW37_28885.
- Nicotinate D-ribonucleotide <=> Nicotinate. Nicotinate D-ribonucleotide + Diphosphate + ADP + Orthophosphate <=> Nicotinate + 5-Phospho-alpha-D-ribose 1-diphosphate + ATP + H2O + H+ (R01724, EC 6.3.4.21). Catalysed by nicotinate phosphoribosyltransferase: FGW37_12030.
- Nicotinate D-ribonucleotide => Nicotinate D-ribonucleoside. Nicotinate D-ribonucleotide + H2O <=> Nicotinate D-ribonucleoside + Orthophosphate (R03346, EC 3.1.3.5). Catalysed by 5'-nucleotidase: FGW37_19020; 5'-nucleotidase: FGW37_11825.
- Nicotinate D-ribonucleoside <=> Nicotinate. Nicotinate D-ribonucleoside + Orthophosphate <=> Nicotinate + alpha-D-Ribose 1-phosphate + H+ (R02295, EC 2.4.2.1). Catalysed by purine-nucleoside phosphorylase: FGW37_20530.
- Deamino-NAD+ => Nicotinate D-ribonucleotide. Deamino-NAD+ + H2O <=> AMP + Nicotinate D-ribonucleotide (R03004, EC 3.6.1.22). Catalysed by NAD+ diphosphatase: nudC (FGW37_21680).
- Nicotinamide => Nicotinate. Nicotinamide + H2O <=> Nicotinate + Ammonia (R01268, EC 3.5.1.19). Catalysed by nicotinamidase/pyrazinamidase: FGW37_12035.
- NAD+ => Nicotinamide D-ribonucleotide. NAD+ + H2O <=> AMP + Nicotinamide D-ribonucleotide (R00103, EC 3.6.1.22). Catalysed by NAD+ diphosphatase: nudC.
- Nicotinamide D-ribonucleotide <=> NAD+. ATP + Nicotinamide D-ribonucleotide <=> Diphosphate + NAD+ (R00137, EC 2.7.7.18). Catalysed by nicotinate-nucleotide adenylyltransferase: FGW37_10850.
- NAD+ => NADP+. ATP + NAD+ <=> ADP + NADP+ (R00104, EC 2.7.1.23). Catalysed by NAD+ kinase: FGW37_07465.
- Nicotinamide D-ribonucleotide => Nicotinate D-ribonucleotide. Nicotinamide D-ribonucleotide + H2O <=> Nicotinate D-ribonucleotide + Ammonia (R02322, EC 3.5.1.42). Catalysed by nicotinamide-nucleotide amidase: FGW37_24200.
- Nicotinamide D-ribonucleotide => Nicotinamide-beta-riboside. Nicotinamide D-ribonucleotide + H2O <=> Nicotinamide-beta-riboside + Orthophosphate (R02323, EC 3.1.3.5). Catalysed by 5'-nucleotidase: FGW37_19020; 5'-nucleotidase: FGW37_11825.
- Nicotinamide-beta-riboside <=> Nicotinamide. Nicotinamide-beta-riboside + Orthophosphate <=> Nicotinamide + alpha-D-Ribose 1-phosphate (R02294, EC 2.4.2.1). Catalysed by purine-nucleoside phosphorylase: FGW37_20530.

This pathway is Nicotinate and nicotinamide metabolism - Streptomyces rectiverticillatus.
KEGG pathway srk00760
Class: Metabolism > Metabolism of cofactors and vitamins

[Modules complete in this genome]
- NAD biosynthesis, aspartate => quinolinate => NAD (M00115)
